Folate biosynthesis in Athalassotoga saccharophila NAS-01

Genome GCF_009936215.1 (Thermotogota); 6 of 9 orthologous groups present.

- FolE2, GTP cyclohydrolase II (COG1469; EC 3.5.4.16): ATHSA_RS05740 (WP_161848178.1, 261 aa)
- NIF3, GTP cyclohydrolase II (COG0327; EC 3.5.4.16): ATHSA_RS05340 (WP_161848104.1, 255 aa)
- FolK, 7,8-dihydro-6-hydroxymethylpterin-pyrophosphokinase (COG0801; EC 2.7.6.3): ATHSA_RS07060 (WP_161848409.1, 156 aa)
- FolP, Dihydropteroate synthase (COG0294; EC 2.5.1.15): ATHSA_RS07055 (WP_161848408.1, 273 aa)
- FolC, Folylpolyglutamate synthase/Dihydrofolate synthase (COG0285; EC 6.3.2.12;EC 6.3.2.17): ATHSA_RS05585 (WP_161848150.1, 437 aa)
- FolA, Dihydrofolate reductase (COG0262; EC 1.5.1.3): ATHSA_RS06475 (WP_161848310.1, 162 aa)
Not found in this genome: FolE (COG0302), PhoA (COG1785), FolB (COG1539)
